L-methionine biosynthesis via de novo pathway in Aspergillus wentii DTO 134E9

Class: Amino-acid biosynthesis. Proteins placed by automatic annotation (unreviewed entries).

Sub-pathway: L-homoserine from L-aspartate
Step 3 of 3: homoserine dehydrogenase (EC 1.1.1.3). Genes: ASPWEDRAFT_103705 (A0A1L9RWI2)
  L-homoserine + NADP(+) = L-aspartate 4-semialdehyde + NADPH + H(+) [RHEA:15761]

Not placed at a step:
Other members. Genes: ASPWEDRAFT_23230 (A0A1L9S1T2)
